# Solute transport > carrier-mediated transport > APC superfamily > NCS-1 family

Organism: Cucumis sativus
Source: MapMan bin assignment (MapMan store resource 536)

Solute transport > carrier-mediated transport > APC superfamily > NCS-1 family > nucleobase cation transporter (PLUTO) (1):
csav3_3g036500

Identifier: 24.2.3.2
Parent bin: Solute transport > carrier-mediated transport > APC superfamily
Child terms with annotated genes: Solute transport > carrier-mediated transport > APC superfamily > NCS-1 family > nucleobase cation transporter (PLUTO) (1)
